MapMan bin: Phytohormone action > signalling peptides > NCRP (non-cysteine-rich-peptide) category > CIF-peptide activity
Species: Zostera marina
Database: MapMan bin assignment (PLAZA 5.0)
Identifier: 11.10.1.4
Parent bin: Phytohormone action > signalling peptides > NCRP (non-cysteine-rich-peptide) category
Child terms with annotated genes: Phytohormone action > signalling peptides > NCRP (non-cysteine-rich-peptide) category > CIF-peptide activity > TWS-precursor polypeptide (TWS1) (1); Phytohormone action > signalling peptides > NCRP (non-cysteine-rich-peptide) category > CIF-peptide activity > CIF-precursor polypeptide (1); Phytohormone action > signalling peptides > NCRP (non-cysteine-rich-peptide) category > CIF-peptide activity > CIF/TWS1-peptide receptor (GSO) (2)

Phytohormone action > signalling peptides > NCRP (non-cysteine-rich-peptide) category > CIF-peptide activity > TWS-precursor polypeptide (TWS1) (1):
- Zosma05g22560

Phytohormone action > signalling peptides > NCRP (non-cysteine-rich-peptide) category > CIF-peptide activity > CIF-precursor polypeptide (1):
Zosma03g01560

Phytohormone action > signalling peptides > NCRP (non-cysteine-rich-peptide) category > CIF-peptide activity > CIF/TWS1-peptide receptor (GSO) (2):
- Zosma01g06650
- Zosma03g25060
